Menaquinone biosynthesis in Priestia veravalensis

Class: Quinol/quinone metabolism. Proteins placed by automatic annotation (unreviewed entries).

Sub-pathway: menaquinol from 1,4-dihydroxy-2-naphthoate
Step 1 of 2: 1,4-dihydroxy-2-naphthoate polyprenyltransferase (EC 2.5.1.74). Genes: menA (AS180_18105, A0A0V8JHQ4)
  an all-trans-polyprenyl diphosphate + 1,4-dihydroxy-2-naphthoate + H(+) = a 2-demethylmenaquinol + CO2 + diphosphate [RHEA:26478]
Step 2 of 2: demethylmenaquinone methyltransferase (EC 2.1.1.163). Genes: menG (AS180_01480, A0A0V8JR28)
  a 2-demethylmenaquinol + S-adenosyl-L-methionine = a menaquinol + S-adenosyl-L-homocysteine + H(+) [RHEA:42640]

Not placed at a step:
Member: o-succinylbenzoate synthase (EC 4.2.1.113). Genes: menC (AS180_19215, A0A0V8JH04), menC (AS180_14005, A0A0V8JJZ6)
  (1R,6R)-6-hydroxy-2-succinyl-cyclohexa-2,4-diene-1-carboxylate = 2-succinylbenzoate + H2O [RHEA:10196]
Member: o-succinylbenzoate--CoA ligase (EC 6.2.1.26). Genes: menE (AS180_14010, A0A0V8JK16)
  2-succinylbenzoate + ATP + CoA = 2-succinylbenzoyl-CoA + AMP + diphosphate [RHEA:17009]
Member: 2-succinyl-6-hydroxy-2,4-cyclohexadiene-1-carboxylate synthase (EC 4.2.99.20). Genes: menH (AS180_14020, A0A0V8JK03)
  5-enolpyruvoyl-6-hydroxy-2-succinyl-cyclohex-3-ene-1-carboxylate = (1R,6R)-6-hydroxy-2-succinyl-cyclohexa-2,4-diene-1-carboxylate + pyruvate [RHEA:25597]
Member: 1,4-dihydroxy-2-naphthoyl-CoA synthase (EC 4.1.3.36). Genes: menB (AS180_14015, A0A0V8JJR6)
  2-succinylbenzoyl-CoA + H(+) = 1,4-dihydroxy-2-naphthoyl-CoA + H2O [RHEA:26562]
